S1pr3
Organism: Mus musculus (translated from human by orthology)
Modification: phosphorylation
Evidence: text mining, prediction, high-throughput screens or automatic expansion of pathway diagrams; not curated as such by hand; the effect may be indirect
Protein name: Sphingosine 1-phosphate receptor 3

Proteins and sites reported downstream:
1. Gja1: Ser368 [REACH; PMID 26762268]